Solute transport > carrier-mediated transport > IT superfamily > putative silicon efflux transporter (LSI2)
Helianthus annuus, MapMan bin assignment (PLAZA 5.0)

Identifier: 24.2.7.2
Parent bin: Solute transport > carrier-mediated transport > IT superfamily

Genes assigned to this bin (4):
HanXRQChr05g0141171, HanXRQChr10g0304291, HanXRQChr10g0304231, HanXRQChr13g0395601
